cyanide detoxification I

Organism: Panicum hallii
Source: PhalliiCyc enzyme list, placed on PMN pathways by enzyme name (computationally predicted pathway/genome database)

Identifier: ASPSYNII-PWY
Synonyms: asparagine biosynthesis II; β-cyanoalanine biosynthesis; cyanide detoxification
Pathway class: Degradation/Utilization/Assimilation - Other; L-asparagine Biosynthesis; Cyanide Detoxification
Linked pathways: hydrogen cyanide -> cyanide degradation
Evidence in the reference record: computational, curator inference
References: PMID 16786295, 11060302, 10889265

Summary (from the reference record of this pathway):
Since the early 1960s, studies have shown that C-14 labelled hydrocyanic acid can be incorporated to asparagine in the seedlings of an array of plants, including sorghum, barley, pea, flax, and soybean [PMID 4798760]. Enzymes that catalyze the two sequential reactions, β-cyanoalanine synthase and β-cyanoalanine hydrolase have been isolated and their enzyme activities have been confirmed in Arabidopsis and other higher plants[PMID 4627358, 11060302, 1055433, 10845460, 10889265]. However the significance of this pathway in asparagine biosynthesis is still not clear. It is argued that it may only serve a role in cyanide detoxification[PMID 4627358, 11060302]. Cyanide is toxic to all living cells. It is a by-product of ethylene biosynthesis in plants (see ethylene biosynthesis I (plants)) and is detoxified to β-cyanoalanine, a non-protein amino acid. β-cyanoalanine is wide-spread in higher plants and is neurotoxic to many animals. It can serve as a plant defense molecule against predators. In many plants, β-cyanoalanine can be further metabolized to asparagine and aspartate[PMID 11060302]. In addition to be a byproduct of ethylene biosynthesis, cyanide is also released from cyanogenic plants, as a defense mechanism (see linamarin degradation).

Steps:
1. L-cysteine + hydrogen cyanide => hydrogen sulfide + 3-cyano-L-alanine + H+ (EC 4.4.1.9; L-3-CYANOALANINE-SYNTHASE-RXN)
   enzyme: beta-cyanoalanine synthase, encoded by Pahal.7G036000
2. H+ + 2 H2O + 3-cyano-L-alanine => ammonium + L-aspartate (EC 3.5.5.4; 3.5.5.4-RXN)
   enzyme: beta-cyano-L-alanine nitrilase, encoded by Pahal.1G319800, Pahal.1G319900
3. H+ + H2O + 3-cyano-L-alanine <=> L-asparagine (EC 4.2.1.65; 3-CYANOALANINE-HYDRATASE-RXN)
   no enzyme is linked to this step in the database
   follows step 1

Genes (3): Pahal.7G036000, Pahal.1G319800, Pahal.1G319900
